Thymidylate biosynthesis in Stackebrandtia nassauensis DSM 44728

Genome GCF_000024545.1 (Actinomycetota); 4 of 7 orthologous groups present.

- Dcd, dCTP deaminase (COG0717; EC 3.5.4.13): SNAS_RS29260 (WP_013021111.1, 196 aa)
- Dut, dUTP pyrophosphatase (dUTPase) (COG0756; EC 3.6.1.23): SNAS_RS22380 (WP_013019748.1, 168 aa)
- ThyX, Thymidylate synthase, FAD-dependent (COG1351; EC 2.1.1.148): SNAS_RS21085 (WP_013019494.1, 250 aa)
- Tmk, Thymidylate kinase (COG0125; EC 2.7.4.9): SNAS_RS04160 (WP_013016127.1, 707 aa), SNAS_RS11600 (WP_013017610.1, 204 aa)
Not found in this genome: NrdD (COG1328), Dut2 (COG4508), ThyA (COG0207)
